inosine-5'-phosphate biosynthesis II

Organism: Quercus lobata
Source: ValleyoakCyc enzyme list, placed on PMN pathways by enzyme name (computationally predicted pathway/genome database)

Identifier: PWY-6124
Synonyms: IMP biosynthesis II
Pathway class: Inosine-5'-phosphate Biosynthesis
Part of: superpathway of purine nucleotides de novo biosynthesis I
Linked pathways: 5-amino-1-(5-phospho-β-D-ribosyl)imidazole -> 5-Aminoimidazole Ribonucleotide Biosynthesis
Evidence in the reference record: computational

Summary (from the reference record of this pathway):
Summary from MetaCyc: De novo biosynthesis of purines starts with the synthesis of IMP, which can be converted to all other purines. In the bacterium Escherichia coli IMP is synthesized from 5-amino-1-(5-phospho-β-D-ribosyl)imidazole in 6 steps (see inosine-5'-phosphate biosynthesis I). In eukaryotes the pathway consists of only 5 steps. The difference is in the first two steps, which are replaced in eukaryotes with a single reaction. The first 3 steps of this pathway are catalyzed in the yeast Saccharomyces cerevisiae by individual enzymes, while the last two steps are catalyzed by a single multifunctional enzyme|. Saccharomyces cerevisiae possesses two isozymes of the multifunctional enzyme, encoded by the ADE16 and ADE17 genes. While these isozymes are indistinguishable with respect to activity, cellular location and subunit structure, they do differ in expression levels, and Ade17 is the major isozyme, accounting for approximately 90% activity[PMID 10877846, 9143321].

Steps:
1. 5-amino-1-(5-phospho-β-D-ribosyl)imidazole + CO2 <=> 2 H+ + 5-amino-1-(5-phospho-D-ribosyl)imidazole-4-carboxylate (EC 4.1.1.21; AIRCARBOXY-RXN)
   enzyme: phosphoribosylaminoimidazole carboxylase, encoded by QL07P003261, QL01P030114, QL03P028499
2. ATP + 5-amino-1-(5-phospho-D-ribosyl)imidazole-4-carboxylate + L-aspartate => H+ + ADP + phosphate + 5'-phosphoribosyl-4-(N-succinocarboxamide)-5-aminoimidazole (EC 6.3.2.6; SAICARSYN-RXN)
   enzyme: phosphoribosylaminoimidazole-succinocarboxamide synthase, encoded by QL09P016893
3. 5'-phosphoribosyl-4-(N-succinocarboxamide)-5-aminoimidazole => fumarate + 5-amino-1-(5-phospho-D-ribosyl)imidazole-4-carboxamide (EC 4.3.2.2; AICARSYN-RXN)
   enzyme: 5'-phosphoribosyl-4-(N-succinocarboxamide)-5-aminoimidazole lyase, encoded by QL08P062568
4. an N10-formyltetrahydrofolate + 5-amino-1-(5-phospho-D-ribosyl)imidazole-4-carboxamide => a tetrahydrofolate + 5-formamido-1-(5-phospho-D-ribosyl)-imidazole-4-carboxamide (EC 2.1.2.3; AICARTRANSFORM-RXN)
   enzyme: AICAR transformylase, encoded by QL11P013631
5. 5-formamido-1-(5-phospho-D-ribosyl)-imidazole-4-carboxamide => IMP + H2O (EC 3.5.4.10; IMPCYCLOHYDROLASE-RXN)
   enzyme: IMP cyclohydrolase, encoded by QL11P013631

Genes (6): QL07P003261, QL01P030114, QL03P028499, PUR7, QL08P062568, QL11P013631
